MapMan bin: Protein translocation > chloroplast > inner envelope TIC translocation system > redox regulon complex
Species: Panicum hallii
Database: MapMan bin assignment (PLAZA 5.0)
Identifier: 23.1.3.5
Parent bin: Protein translocation > chloroplast > inner envelope TIC translocation system
Child terms with annotated genes: Protein translocation > chloroplast > inner envelope TIC translocation system > redox regulon complex > component Tic32 (1); Protein translocation > chloroplast > inner envelope TIC translocation system > redox regulon complex > component Tic55 (1); Protein translocation > chloroplast > inner envelope TIC translocation system > redox regulon complex > component Tic62 (1)

Protein translocation > chloroplast > inner envelope TIC translocation system > redox regulon complex > component Tic32 (1):
Pahal.2G134300

Protein translocation > chloroplast > inner envelope TIC translocation system > redox regulon complex > component Tic55 (1):
- Pahal.1G428100

Protein translocation > chloroplast > inner envelope TIC translocation system > redox regulon complex > component Tic62 (1):
Pahal.2G000200
